# Nucleotide excision repair - Solidesulfovibrio carbinolicus
KEGG pathway dcb03420
Organism: Solidesulfovibrio carbinolicus (Prokaryotes > Bacteria > Thermodesulfobacteriota > Solidesulfovibrio)
Derived from the reference map by orthology, which does not show that the pathway is active here.
Class: Genetic Information Processing > Replication and repair

Nucleotide excision repair (NER) is a mechanism to recognize and repair bulky DNA damage caused by compounds, environmental carcinogens, and exposure to UV-light. In humans hereditary defects in the NER pathway are linked to at least three diseases: xeroderma pigmentosum (XP), Cockayne syndrome (CS), and trichothiodystrophy (TTD). The repair of damaged DNA involves at least 30 polypeptides within two different sub-pathways of NER known as transcription-coupled repair (TCR-NER) and global genome repair (GGR-NER). TCR refers to the expedited repair of lesions located in the actively transcribed strand of genes by RNA polymerase II (RNAP II). In GGR-NER the first step of damage recognition involves XPC-hHR23B complex together with XPE complex (in prokaryotes, uvrAB complex). The following steps of GGR-NER and TCR-NER are similar.

## Genes
- mfd (C3Y92_09940): transcription-repair coupling factor [K03723; EC 5.6.2.4]
- C3Y92_07605: excinuclease ABC subunit A [K03701]
- C3Y92_11395: excinuclease ABC subunit B [K03702]
- uvrC (C3Y92_10225): excinuclease ABC subunit C [K03703]
- C3Y92_16885: DNA helicase UvrD [K03657; EC 5.6.2.4]
- C3Y92_11380: DNA ligase (NAD(+)) LigA [K01972; EC 6.5.1.2]
